Alanine and aspartate metabolism in Butyricicoccus pullicaecorum 1 2
Subsystem of AGORA2 Butyricicoccus pullicaecorum 1 2, a genome-scale metabolic model of Butyricicoccus pullicaecorum 1 2, version 2.01. It holds 8 reactions and 11 genes.

1. Alanine Racemase, EC 5.1.1.1
   L-alanine <=> D-alanine  (cytosol)
   Genes: 1203606.4.1390.peg

2. D-alanine--D-alanine ligase (EC 6.3.2.4)
   2 D-alanine + ATP => ADP + D-Alanyl-D-alanine + H+ + phosphate  (cytosol)

3. N-Acetyl-L-Aspartate Amidohydrolase, EC 3.5.1.15
   N-acetyl-L-aspartate(2-) + H2O => Acetate + L-aspartate  (cytosol)
   Genes: g.31101.CDS.747

4. Argininosuccinate Synthase, EC 6.3.4.5
   L-aspartate + ATP + L-citrulline => AMP + N(omega)-(L-Arginino)succinate + H+ + Diphosphate  (cytosol)
   Genes: 1203606.4.2401_23.peg

5. Argininosuccinate Lyase, EC 4.3.2.1
   N(omega)-(L-Arginino)succinate <=> L-arginine + Fumarate  (cytosol)
   Genes: 1203606.4.2402_26.peg or 1203606.4.414_25.peg

6. Asparagine Synthase (Glutamine-Hydrolysing), EC 6.3.5.4
   L-aspartate + ATP + L-glutamine + H2O => AMP + L-asparagine + L-glutamate + H+ + Diphosphate  (cytosol)
   Genes: 1203606.4.2706_11.peg

7. Aspartate Transaminase, EC 2.6.1.1
   2-Oxoglutarate + L-aspartate <=> L-glutamate + Oxaloacetate  (cytosol)
   Genes: 1203606.4.415.peg or 1203606.4.490.peg or 1203606.4.650.peg or 1203606.4.848.peg

8. L-aspartase, EC 4.3.1.1
   L-aspartate => Fumarate + Ammonium  (cytosol)
   Genes: 1203606.4.peg.2150

Genes: 1203606.4.1390.peg, 1203606.4.2402_26.peg, 1203606.4.414_25.peg, 1203606.4.2401_23.peg, 1203606.4.2706_11.peg, 1203606.4.peg.2150, 1203606.4.415.peg, 1203606.4.490.peg, 1203606.4.650.peg, 1203606.4.848.peg, g.31101.CDS.747